Organism: Vitis vinifera. Proteins placed by automatic annotation (unreviewed entries).

Other members. Genes: VIT_07s0151g00790 (D7TDY8), VIT_04s0008g02700 (A0ACM8QNL9)

Pathway: N(7)-methylguanine-tRNA biosynthesis (trna modification) in Vitis vinifera.
